Organism: Anthoceros agrestis
Source: MapMan bin assignment (PLAZA 5.0)

Component EPL1 (1):
AagrBONN_evm.TU.Sc2ySwM_228.1694

Component EAF6 (2):
AagrBONN_evm.TU.Sc2ySwM_368.1944, AagrBONN_evm.TU.Sc2ySwM_228.2514

Component HAM (2):
AagrBONN_evm.TU.Sc2ySwM_344.1570, AagrBONN_evm.TU.Sc2ySwM_344.3271

Methylation reader component ING1 (2):
AagrBONN_evm.TU.Sc2ySwM_362.1458, AagrBONN_evm.TU.Sc2ySwM_369.188

MapMan bin: Chromatin organisation > post-translational histone modification > histone acetylation > NuA4 histone acetyltransferase complex > Piccolo module
Identifier: 12.3.1.1.1
Parent bin: Chromatin organisation > post-translational histone modification > histone acetylation > NuA4 histone acetyltransferase complex
Child terms with annotated genes: Chromatin organisation > post-translational histone modification > histone acetylation > NuA4 histone acetyltransferase complex > Piccolo module > component EPL1 (1); Chromatin organisation > post-translational histone modification > histone acetylation > NuA4 histone acetyltransferase complex > Piccolo module > component EAF6 (2); Chromatin organisation > post-translational histone modification > histone acetylation > NuA4 histone acetyltransferase complex > Piccolo module > acetyltransferase component HAM (2); Chromatin organisation > post-translational histone modification > histone acetylation > NuA4 histone acetyltransferase complex > Piccolo module > methylation reader component ING1 (2)
